Pathway: Mycolic acid biosynthesis - Aquisphaera giovannonii
KEGG pathway agv00074
Organism: Aquisphaera giovannonii (Prokaryotes > Bacteria > Planctomycetota > Aquisphaera)
Derived from the reference map by orthology, which does not show that the pathway is active here.
Class: Metabolism > Lipid metabolism

Mycolic acids are alpha-alkyl, beta-hydroxy long-chain fatty acids, which are essential components of the cell walls of mycobacteria and related bacteria such as Nocardia and Rhodococcus. The structures of mycolic acids are composed of a meromycolic chain and an alpha-branch. Functional groups and carbon chain lengths vary depending on the genus, species and strain levels of bacteria. Corynebacteria also synthesize mycolic acids, called corynomycolic acids, which are shorter and less modified than mycobacterial mycolic acids. In mycobacteria, the biosynthetic pathway starts with de novo synthesis and elongation of fatty acids by FAS I and FAS II, respectively. FAS II products undergo further elongation, desaturation and modification to produce meromycolic acids, while carboxylation of very-long-chain acyl-CoA further elongated by FAS I yields carboxyacyl-CoA (alpha-branch). Mycolic beta-ketoester formed by condensation of the activated meromycolic chain and the carboxylated acyl chain, upon reduction, leads to the mature mycolate, TMM (trehalose monomycolate). Mycolyltransferase (Ag85) then catalyzes the transfer of a mycolate from TMM to the cell wall arabinogalactan and to other TMMs to form mAGP and TDM (trehalose dimycolate), respectively.

Reactions:
Malonyl-CoA + Acyl-carrier protein => Malonyl-[acyl-carrier protein]. Malonyl-CoA + Acyl-carrier protein <=> CoA + Malonyl-[acyl-carrier protein] (R01626, EC 2.3.1.39). Catalysed by [acyl-carrier-protein] S-malonyltransferase: fabD (OJF2_08160).
Apo-[acyl-carrier protein] => Acyl-carrier protein. CoA + Apo-[acyl-carrier protein] <=> Adenosine 3',5'-bisphosphate + Acyl-carrier protein (R01625, EC 2.7.8.7). Catalysed by holo-[acyl-carrier protein] synthase: acpS (OJF2_65670).
